Xylene degradation - Phreatobacter stygius
KEGG pathway pstg00622
Organism: Phreatobacter stygius (Prokaryotes > Bacteria > Alphaproteobacteria > Phreatobacter)
Derived from the reference map by orthology, which does not show that the pathway is active here.
Class: Metabolism > Xenobiotics biodegradation and metabolism

## Reactions
- 2,3-Dihydroxy-p-cumate => 2-Hydroxy-3-carboxy-6-oxo-7-methylocta-2,4-dienoate. 2,3-Dihydroxy-p-cumate + Oxygen <=> 2-Hydroxy-3-carboxy-6-oxo-7-methylocta-2,4-dienoate (R05248, EC 1.13.11.-). Catalysed by 2,3-dihydroxy-p-cumate/2,3-dihydroxybenzoate 3,4-dioxygenase: E8M01_24825, E8M01_24830.
- 2-Hydroxy-3-carboxy-6-oxo-7-methylocta-2,4-dienoate => 2-Hydroxy-6-oxo-7-methylocta-2,4-dienoate. 2-Hydroxy-3-carboxy-6-oxo-7-methylocta-2,4-dienoate <=> 2-Hydroxy-6-oxo-7-methylocta-2,4-dienoate + CO2 (R05377, EC 4.1.1.-). Catalysed by HCOMODA/2-hydroxy-3-carboxy-muconic semialdehyde decarboxylase: E8M01_24835.
- 4-Methylcatechol => 2-Hydroxy-5-methyl-cis,cis-muconic semialdehyde. 4-Methylcatechol + Oxygen <=> 2-Hydroxy-5-methyl-cis,cis-muconic semialdehyde (R05295, EC 1.13.11.2). Catalysed by catechol 2,3-dioxygenase: E8M01_03575; catechol 2,3-dioxygenase: E8M01_13780.
- 2-Hydroxy-5-methyl-cis,cis-muconic semialdehyde => 2-Hydroxy-5-methyl-cis,cis-muconate. 2-Hydroxy-5-methyl-cis,cis-muconic semialdehyde + NAD+ + H2O <=> 2-Hydroxy-5-methyl-cis,cis-muconate + NADH + H+ (R05353, EC 1.2.1.85). Catalysed by aminomuconate-semialdehyde/2-hydroxymuconate-6-semialdehyde dehydrogenase: E8M01_24785.
- 2-Hydroxy-5-methyl-cis,cis-muconate <=> 2-Oxo-5-methyl-cis-muconate (R05389, EC 5.3.2.6). Catalysed by 4-oxalocrotonate tautomerase: E8M01_05925, E8M01_21245.
- 2,3-Dihydroxytoluene => 2-Hydroxy-6-keto-2,4-heptadienoate. 2,3-Dihydroxytoluene + Oxygen <=> 2-Hydroxy-6-keto-2,4-heptadienoate (R04089, EC 1.13.11.2). Catalysed by catechol 2,3-dioxygenase: E8M01_03575; catechol 2,3-dioxygenase: E8M01_13780.
